Pathway: Acarbose and validamycin biosynthesis - Pseudomonas tussilaginis
KEGG pathway ptus00525
Organism: Pseudomonas tussilaginis (Prokaryotes > Bacteria > other Gammaproteobacteria > Pseudomonas)
Projected from a reference pathway through KEGG orthologs, so not all of it need apply to this organism.
Only part of this genome's gene assignments is listed here.
Class: Metabolism > Biosynthesis of other secondary metabolites

## Reactions
- dTDP-glucose => dTDP-4-oxo-6-deoxy-D-glucose. dTDP-glucose <=> dTDP-4-oxo-6-deoxy-D-glucose + H2O (R06513, EC 4.2.1.46). Catalysed by dTDP-glucose 4,6-dehydratase: rfbB (QC631_000785).
